Organism: Sporobacter termitidis DSM 10068. Proteins placed by automatic annotation (unreviewed entries).

Sub-pathway: protein N(6)-(lipoyl)lysine from lipoate
Step 1 of 2: lipoate--protein ligase (EC 6.3.1.20). Genes: SAMN02745823_02738 (A0A1M5YQX0)
  L-lysyl-[lipoyl-carrier protein] + (R)-lipoate + ATP = N(6)-[(R)-lipoyl]-L-lysyl-[lipoyl-carrier protein] + AMP + diphosphate + H(+) [RHEA:49288]

Pathway: protein lipoylation via exogenous pathway (protein modification) in Sporobacter termitidis DSM 10068.
